TCA cycle in Balneola vulgaris DSM 17893
Subsystem of EMBL GEMs Balneola vulgaris DSM 17893, a genome-scale metabolic model of Balneola vulgaris DSM 17893. It holds 3 reactions and 2 genes.
The model file names no subsystems; reactions are grouped by the subsystem or pathway that their identifiers have in BiGG, VMH, KEGG or MetaCyc, so a group may be only a fragment of its pathway.

1. Pyruvate carboxylase (PC), EC 6.4.1.1
   ATP + Bicarbonate + Pyruvate -> ADP + H+ + Oxaloacetate + Phosphate  (cytosol)
   Genes: WP_018127629.1

2. Pyruvate dehydrogenase (dihydrolipoamide dehydrogenase) reversible (PDHcr), EC 1.8.1.4
   Nicotinamide adenine dinucleotide + Dihydrolipoamide -> H+ + Nicotinamide adenine dinucleotide - reduced + Lipoamide  (cytosol)
   Genes: WP_018126737.1

3. Oxoglutarate dehydrogenase (lipoamide) (AKGDa), EC 1.2.4.2
   2-Oxoglutarate + H+ + Lipoamide <-> CO2 + S Succinyldihydrolipoamide  (cytosol)